# Valine, leucine and isoleucine biosynthesis - Mariniblastus fucicola
KEGG pathway mff00290
Organism: Mariniblastus fucicola (Prokaryotes > Bacteria > Planctomycetota > Mariniblastus)
The steps and any description are KEGG's general ones. This genome's genes are matched to them by orthology.
Class: Metabolism > Amino acid metabolism

Valine/isoleucine biosynthesis, pyruvate => valine / 2-oxobutanoate => isoleucine (module M00019, complete in this genome)
1. Pyruvate => (S)-2-Acetolactate. (S)-2-Acetolactate + CO2 <=> 2 Pyruvate (R00226, EC 2.2.1.6). Catalysed by acetolactate synthase I/II/III large subunit: ilvB (MFFC18_43910); acetolactate synthase I/III small subunit: ilvH (MFFC18_43920).
2. (S)-2-Acetolactate <=> 3-Hydroxy-3-methyl-2-oxobutanoic acid (R05071, EC 1.1.1.86). Catalysed by ketol-acid reductoisomerase: ilvC_1 (MFFC18_06200), ilvC_2 (MFFC18_34760).
3. 3-Hydroxy-3-methyl-2-oxobutanoic acid <=> (R)-2,3-Dihydroxy-3-methylbutanoate. (R)-2,3-Dihydroxy-3-methylbutanoate + NADP+ <=> 3-Hydroxy-3-methyl-2-oxobutanoic acid + NADPH + H+ (R04440, EC 1.1.1.86). Catalysed by ketol-acid reductoisomerase: ilvC_1, ilvC_2.
Alternative to steps 2-3: (S)-2-Acetolactate => (R)-2,3-Dihydroxy-3-methylbutanoate. (R)-2,3-Dihydroxy-3-methylbutanoate + NADP+ <=> (S)-2-Acetolactate + NADPH + H+ (R04439, EC 1.1.1.86). Catalysed by ketol-acid reductoisomerase: ilvC_1, ilvC_2.
4. (R)-2,3-Dihydroxy-3-methylbutanoate => 3-Methyl-2-oxobutanoic acid. (R)-2,3-Dihydroxy-3-methylbutanoate <=> 3-Methyl-2-oxobutanoic acid + H2O (R04441, EC 4.2.1.9). Catalysed by dihydroxy-acid dehydratase: ilvD_2 (MFFC18_46830).
5. 3-Methyl-2-oxobutanoic acid => L-Valine. L-Valine + 2-Oxoglutarate <=> 3-Methyl-2-oxobutanoic acid + L-Glutamate (R01214, EC 2.6.1.42). Catalysed by branched-chain amino acid aminotransferase: ilvE (MFFC18_40580).
6. New starting compound: 2-Oxobutanoate => (S)-2-Aceto-2-hydroxybutanoate. Pyruvate + 2-Oxobutanoate <=> (S)-2-Aceto-2-hydroxybutanoate + CO2 (R08648, EC 2.2.1.6). Catalysed by acetolactate synthase I/II/III large subunit: ilvB; acetolactate synthase I/III small subunit: ilvH.
7. (S)-2-Aceto-2-hydroxybutanoate <=> (R)-3-Hydroxy-3-methyl-2-oxopentanoate (R05069, EC 1.1.1.86). Catalysed by ketol-acid reductoisomerase: ilvC_1, ilvC_2.
8. (R)-3-Hydroxy-3-methyl-2-oxopentanoate <=> (R)-2,3-Dihydroxy-3-methylpentanoate. (R)-2,3-Dihydroxy-3-methylpentanoate + NADP+ <=> (R)-3-Hydroxy-3-methyl-2-oxopentanoate + NADPH + H+ (R05068, EC 1.1.1.86). Catalysed by ketol-acid reductoisomerase: ilvC_1, ilvC_2.
9. (R)-2,3-Dihydroxy-3-methylpentanoate => (S)-3-Methyl-2-oxopentanoic acid. (R)-2,3-Dihydroxy-3-methylpentanoate <=> (S)-3-Methyl-2-oxopentanoic acid + H2O (R05070, EC 4.2.1.9). Catalysed by dihydroxy-acid dehydratase: ilvD_2.
10. (S)-3-Methyl-2-oxopentanoic acid => L-Isoleucine. L-Isoleucine + 2-Oxoglutarate <=> (S)-3-Methyl-2-oxopentanoic acid + L-Glutamate (R02199, EC 2.6.1.42). Catalysed by branched-chain amino acid aminotransferase: ilvE.

Leucine biosynthesis, 2-oxoisovalerate => 2-oxoisocaproate (module M00432, complete in this genome)
1. 3-Methyl-2-oxobutanoic acid + Acetyl-CoA => alpha-Isopropylmalate. alpha-Isopropylmalate + CoA <=> Acetyl-CoA + 3-Methyl-2-oxobutanoic acid + H2O (R01213, EC 2.3.3.13). Catalysed by 2-isopropylmalate synthase: leuA (MFFC18_27450).
2. alpha-Isopropylmalate <=> (2R,3S)-3-Isopropylmalate. alpha-Isopropylmalate <=> 2-Isopropylmaleate + H2O (R03968, EC 4.2.1.33). Catalysed by 3-isopropylmalate/(R)-2-methylmalate dehydratase large subunit: leuC (MFFC18_10870); 3-isopropylmalate/(R)-2-methylmalate dehydratase small subunit: leuD1 (MFFC18_11060). Then: (2R,3S)-3-Isopropylmalate <=> 2-Isopropylmaleate + H2O (R04001, EC 4.2.1.33). Catalysed by 3-isopropylmalate/(R)-2-methylmalate dehydratase large subunit: leuC; 3-isopropylmalate/(R)-2-methylmalate dehydratase small subunit: leuD1.
3. (2R,3S)-3-Isopropylmalate => 4-Methyl-2-oxopentanoate. (2R,3S)-3-Isopropylmalate + NAD+ <=> (2S)-2-Isopropyl-3-oxosuccinate + NADH + H+ (R04426, EC 1.1.1.85). Catalysed by 3-isopropylmalate dehydrogenase: leuB_2 (MFFC18_42710), leuB_1 (MFFC18_36560). Then: 4-Methyl-2-oxopentanoate + CO2 <=> (2S)-2-Isopropyl-3-oxosuccinate (R01652). Non-enzymatic.

Isoleucine biosynthesis, pyruvate => 2-oxobutanoate (module M00535, partly present)
1. Pyruvate => (R)-2-Methylmalate. Reaction R07399. No gene is listed for this step.
2. (R)-2-Methylmalate => 2-Methylmaleate. (R)-2-Methylmalate <=> 2-Methylmaleate + H2O (R03896, EC 4.2.1.35). Catalysed by 3-isopropylmalate/(R)-2-methylmalate dehydratase large subunit: leuC; 3-isopropylmalate/(R)-2-methylmalate dehydratase small subunit: leuD1.
3. 2-Methylmaleate => D-erythro-3-Methylmalate. 2-Methylmaleate + H2O <=> D-erythro-3-Methylmalate (R03898, EC 4.2.1.35). Catalysed by 3-isopropylmalate/(R)-2-methylmalate dehydratase large subunit: leuC; 3-isopropylmalate/(R)-2-methylmalate dehydratase small subunit: leuD1.
4. D-erythro-3-Methylmalate => 2-Oxobutanoate. 2-Oxobutanoate + CO2 + NADH + H+ <=> D-erythro-3-Methylmalate + NAD+ (R00994, EC 1.1.1.85). Catalysed by 3-isopropylmalate dehydrogenase: leuB_2, leuB_1.

Further reactions
L-Threonine => 2-Oxobutanoate. L-Threonine <=> 2-Oxobutanoate + Ammonia (R00996, EC 4.3.1.19). Catalysed by threonine dehydratase: ilvA (MFFC18_34770).
L-Leucine <=> 4-Methyl-2-oxopentanoate. L-Leucine + 2-Oxoglutarate <=> 4-Methyl-2-oxopentanoate + L-Glutamate (R01090, EC 2.6.1.42). Catalysed by branched-chain amino acid aminotransferase: ilvE.

Modules complete in this genome
Valine/isoleucine biosynthesis, pyruvate => valine / 2-oxobutanoate => isoleucine (M00019)
Isoleucine biosynthesis, threonine => 2-oxobutanoate => isoleucine (M00570)
Leucine biosynthesis, 2-oxoisovalerate => 2-oxoisocaproate (M00432)
